Organism: Musa acuminata
Source: MapMan bin assignment (PLAZA 5.0)

Genes assigned to this bin (12):
Ma09_g13150, Ma10_g27400, Ma04_g05920, Ma11_g09070, Ma03_g04840, Ma10_g21100, Ma08_g18850, Ma09_g18280, Ma07_g09500, Ma09_g23300, Ma06_g12740, Ma09_g00110

MapMan bin: Protein modification > phosphorylation > STE protein kinase superfamily > protein kinase (MAPKK)
Identifier: 18.4.2.1
Parent bin: Protein modification > phosphorylation > STE protein kinase superfamily
